Proximal tubule bicarbonate reclamation - Perognathus longimembris pacificus (Pacific pocket mouse)
KEGG pathway plop04964
Organism: Perognathus longimembris pacificus (Pacific pocket mouse) (Eukaryotes > Animals > Mammals > Rodents)
Genes are placed on KEGG's reference pathway by orthology. The organism may not use every step.
Class: Organismal Systems > Excretory system

[Genes]
  Mdh1 (125356249): malate dehydrogenase, cytoplasmic [K00025; EC 1.1.1.37]
  Glud1 (125346543): glutamate dehydrogenase 1, mitochondrial [K00261; EC 1.4.1.3]
  125348749: glutamate dehydrogenase, mitochondrial-like [K00261; EC 1.4.1.3]
  Gls (125350459): glutaminase kidney isoform, mitochondrial isoform X1 [K01425; EC 3.5.1.2]
  Gls2 (125362698): glutaminase liver isoform, mitochondrial isoform X1 [K01425; EC 3.5.1.2]
  Fxyd2 (125349609): sodium/potassium-transporting ATPase subunit gamma [K01538]
  Atp1a3 (125338561): sodium/potassium-transporting ATPase subunit alpha-3 [K01539; EC 7.2.2.13]
  Atp1a1 (125355464): sodium/potassium-transporting ATPase subunit alpha-1 [K01539; EC 7.2.2.13]
  125359069: sodium/potassium-transporting ATPase subunit alpha-2 [K01539; EC 7.2.2.13]
  Atp1a4 (125360159): sodium/potassium-transporting ATPase subunit alpha-4 [K01539; EC 7.2.2.13]
  Atp1b3 (125342654): sodium/potassium-transporting ATPase subunit beta-3 [K01540]
  125343057: sodium/potassium-transporting ATPase subunit beta [K01540]
  Atp1b4 (125343594): protein ATP1B4 isoform X1 [K01540]
  Atp1b1 (125360108): sodium/potassium-transporting ATPase subunit beta-1 [K01540]
  Atp1b2 (125366115): sodium/potassium-transporting ATPase subunit beta-2 [K01540]
  Pck1 (125353913): phosphoenolpyruvate carboxykinase, cytosolic [GTP] [K01596; EC 4.1.1.32]
  Pck2 (125363475): LOW QUALITY PROTEIN: phosphoenolpyruvate carboxykinase [GTP], mitochondrial [K01596; EC 4.1.1.32]
  Aqp1 (125346729): aquaporin-1 [K09864]
  Slc9a3 (125367436): sodium/hydrogen exchanger 3 isoform X1 [K12040]
  Slc4a4 (125364933): electrogenic sodium bicarbonate cotransporter 1 [K13575]
  Slc38a3 (125342660): sodium-coupled neutral amino acid transporter 3 [K13576]
  Slc25a10 (125365712): solute carrier family 25 (mitochondrial dicarboxylate transporter), member 10 [K13577]
  Ca2 (125360487): carbonic anhydrase 2 [K18245; EC 4.2.1.1]
  Ca4 (125365881): carbonic anhydrase 4 isoform X1 [K18246; EC 4.2.1.1]
